# Biotin metabolism - Mycolicibacterium smegmatis MC2 155
KEGG pathway msb00780
Organism: Mycolicibacterium smegmatis MC2 155 (Prokaryotes > Bacteria > Actinomycetota > Mycolicibacterium)
Derived from the reference map by orthology, which does not show that the pathway is active here.
Class: Metabolism > Metabolism of cofactors and vitamins

Biotin (vitamin H or vitamin B7) is the essential cofactor of biotin-dependent carboxylases, such as pyruvate carboxylase and acetyl-CoA carboxylase. Mammals cannot synthesize biotin, while in bacteria, fungi, and plants it is synthesized from pimelate thioester through different pathways. In E. coli and many organisms, pimelate thioester is derived from malonyl-ACP. The pathway starts with the methylation to malonyl-ACP methyl ester, followed by the fatty acid chain elongation cycle to form pimeloyl-ACP methyl ester, which is then demethylated to form pimeloyl-ACP. Pimeloyl-ACP is converted to biotin through the final four steps in the biotin bicyclic ring assembly, which are conserved among biotin-producing organisms. In B. subtilis, biotin is derived from pimeloyl-ACP formed by oxidative cleavage of long-chain acyl-ACPs. Some bacteria synthesize biotin from pimeloyl-CoA derived from pimelate. Biotin is covalently attached to biotin-dependent carboxylase by biotin protein ligase, also known as holocarboxylase synthase in mammals, to form an active holocarboxylase. After degradation of the biotinylated carboxylase into biocytin, it is further degraded by biotinidase to release free biotin, which is recycled in holocarboxylase synthesis. Biotin is catabolized by beta-oxidation of the valeric acid side chain or oxidation of sulfur in the heterocyclic ring.

Biotin biosynthesis, pimeloyl-ACP/CoA => biotin (module M00123, complete in this genome):
1) Pimeloyl-[acyl-carrier protein] => 8-Amino-7-oxononanoate. Pimeloyl-[acyl-carrier protein] + L-Alanine <=> 8-Amino-7-oxononanoate + Acyl-carrier protein + CO2 (R10124, EC 2.3.1.47). Catalysed by 8-amino-7-oxononanoate synthase: LJ00_15855.
2) New starting compound: Pimeloyl-CoA => 8-Amino-7-oxononanoate. Pimeloyl-CoA + L-Alanine <=> 8-Amino-7-oxononanoate + CoA + CO2 (R03210, EC 2.3.1.47). Catalysed by 8-amino-7-oxononanoate synthase: LJ00_15855.
3) 8-Amino-7-oxononanoate => 7,8-Diaminononanoate. S-Adenosyl-L-methionine + 8-Amino-7-oxononanoate <=> S-Adenosyl-4-methylthio-2-oxobutanoate + 7,8-Diaminononanoate (R03231, EC 2.6.1.62). Catalysed by adenosylmethionine---8-amino-7-oxononanoate aminotransferase: LJ00_15850.
4) 7,8-Diaminononanoate => Dethiobiotin. ATP + 7,8-Diaminononanoate + CO2 <=> ADP + Orthophosphate + Dethiobiotin (R03182, EC 6.3.3.3). Catalysed by dethiobiotin synthetase: LJ00_15860.
5) Dethiobiotin => Biotin. Dethiobiotin + Sulfur donor + 2 S-Adenosyl-L-methionine + 2 e- + 2 H+ <=> Biotin + 2 L-Methionine + 2 5'-Deoxyadenosine (R01078, EC 2.8.1.6). Catalysed by biotin synthase: LJ00_15880.

Further reactions:
3-Ketoglutaryl-[acp] methyl ester => 3-Hydroxyglutaryl-[acp] methyl ester. 3-Ketoglutaryl-[acp] methyl ester + NADPH + H+ <=> 3-Hydroxyglutaryl-[acp] methyl ester + NADP+ (R10116, EC 1.1.1.100). Catalysed by 3-oxoacyl-[acyl-carrier protein] reductase: LJ00_01350, fabG (LJ00_01860), LJ00_03550, LJ00_03870, LJ00_05760, LJ00_10120, LJ00_10985, LJ00_12625, LJ00_18990, LJ00_20115, LJ00_20640, LJ00_20670, LJ00_21560, LJ00_23915, LJ00_23985, LJ00_26200.
3-Ketopimeloyl-[acp] methyl ester => 3-Hydroxypimeloyl-[acp] methyl ester. 3-Ketopimeloyl-[acp] methyl ester + NADPH + H+ <=> 3-Hydroxypimeloyl-[acp] methyl ester + NADP+ (R10120, EC 1.1.1.100). Catalysed by 3-oxoacyl-[acyl-carrier protein] reductase: LJ00_01350, fabG, LJ00_03550, LJ00_03870, LJ00_05760, LJ00_10120, LJ00_10985, LJ00_12625, LJ00_18990, LJ00_20115, LJ00_20640, LJ00_20670, LJ00_21560, LJ00_23915, LJ00_23985, LJ00_26200.
8-Amino-7-(carboxyamino)nonanoate => Dethiobiotin. 8-Amino-7-(carboxyamino)nonanoate + ATP <=> Dethiobiotin + ADP + Orthophosphate (R12934, EC 6.3.3.3). Catalysed by dethiobiotin synthetase: LJ00_15860.
Biotin => Biotinyl-5'-AMP. ATP + Biotin <=> Diphosphate + Biotinyl-5'-AMP (R01074, EC 6.3.4.15). Catalysed by BirA family transcriptional regulator, biotin operon repressor / biotin---[acetyl-CoA-carboxylase] ligase: LJ00_09085.
Biotinyl-5'-AMP => Holo-[carboxylase]. Biotinyl-5'-AMP + Apo-[carboxylase] <=> AMP + Holo-[carboxylase] (R05145, EC 6.3.4.15). Catalysed by BirA family transcriptional regulator, biotin operon repressor / biotin---[acetyl-CoA-carboxylase] ligase: LJ00_09085.
Biotin sulfoxide => Biotin. Biotin sulfoxide + NADPH + H+ <=> Biotin + NADP+ + H2O (R10127, EC 1.-.-.-). Catalysed by biotin/methionine sulfoxide reductase: LJ00_13615.

Modules complete in this genome:
Biotin biosynthesis, pimeloyl-ACP/CoA => biotin (M00123)
